Pathway: Starch and sucrose metabolism - Mediterraneibacter flintii 13CB18C
KEGG pathway mfln00500
Organism: Mediterraneibacter flintii 13CB18C
Genes are placed on KEGG's reference pathway by orthology. The organism may not use every step.
Only part of this genome's gene assignments is listed here.
Class: Metabolism > Carbohydrate metabolism

Reactions:
Starch => D-Glucose 1-phosphate. Starch + Orthophosphate <=> Amylose + D-Glucose 1-phosphate (R02111, EC 2.4.1.1). Catalysed by 4-alpha-glucanotransferase: malQ (Meflin_32530).
Maltose => D-Glucose + Amylose. Amylose + n D-Glucose <=> n Maltose (R05196, EC 2.4.1.25). Catalysed by 4-alpha-glucanotransferase: malQ.
